Pathway: Chloroalkane and chloroalkene degradation - Marinibacterium anthonyi
KEGG pathway manh00625
Organism: Marinibacterium anthonyi (Prokaryotes > Bacteria > Alphaproteobacteria > Marinibacterium)
Projected from a reference pathway through KEGG orthologs, so not all of it need apply to this organism.
Class: Metabolism > Xenobiotics biodegradation and metabolism

## Reactions
* Chloroacetaldehyde => Chloroacetic acid. Chloroacetaldehyde + NAD+ + H2O <=> Chloroacetic acid + NADH + H+ (R05286, EC 1.2.1.3). Catalysed by aldehyde dehydrogenase (NAD+): ald_1 (LA6_000228), aldA (LA6_004803), betB_3 (LA6_005227), puuC_2 (LA6_005452), xylC_2 (LA6_005901).
* Chloroacetic acid => Glycolate. Chloroacetic acid + H2O <=> Glycolate + Hydrochloric acid (R05287, EC 3.8.1.2, 3.8.1.3). Catalysed by 2-haloacid dehalogenase: hdl_IVa (LA6_000797); haloacetate dehalogenase: dehH1 (LA6_001567).
* trans-3-Chloro-2-propene-1-ol => trans-3-Chloroallyl aldehyde. trans-3-Chloro-2-propene-1-ol + NAD+ <=> trans-3-Chloroallyl aldehyde + NADH + H+ (R05233, EC 1.1.1.1). Catalysed by S-(hydroxymethyl)glutathione dehydrogenase / alcohol dehydrogenase: flhA_1 (LA6_001897); alcohol dehydrogenase, propanol-preferring: adh_2 (LA6_004101), adhT_2 (LA6_005185).
* trans-3-Chloroallyl aldehyde => trans-3-Chloroacrylic acid. trans-3-Chloroallyl aldehyde + H2O <=> trans-3-Chloroacrylic acid + 2 H+ (R05237, EC 1.2.1.3). Catalysed by aldehyde dehydrogenase (NAD+): ald_1, aldA, betB_3, puuC_2, xylC_2.
* cis-3-Chloro-2-propene-1-ol => cis-3-Chloroallyl aldehyde. cis-3-Chloro-2-propene-1-ol + NAD+ <=> cis-3-Chloroallyl aldehyde + NADH + H+ (R05234, EC 1.1.1.1). Catalysed by S-(hydroxymethyl)glutathione dehydrogenase / alcohol dehydrogenase: flhA_1; alcohol dehydrogenase, propanol-preferring: adh_2, adhT_2.
* cis-3-Chloroallyl aldehyde => cis-3-Chloroacrylic acid. cis-3-Chloroallyl aldehyde + H2O <=> cis-3-Chloroacrylic acid + 2 H+ (R05238, EC 1.2.1.3). Catalysed by aldehyde dehydrogenase (NAD+): ald_1, aldA, betB_3, puuC_2, xylC_2.
* Acetylene => Ethylene. Acetylene + Reduced ferredoxin + 2 H+ + ATP + H2O <=> Ethylene + Oxidized ferredoxin + ADP + Orthophosphate (R05496, EC 1.18.6.1). Catalysed by nitrogenase molybdenum-iron protein alpha chain: nifD_2 (LA6_002253); nitrogenase iron protein NifH: nifH (LA6_002254).
